TNF-related weak inducer of apoptosis (TWEAK) signaling
Organism: Rattus norvegicus. WikiPathways WP2036.
This pathway was inferred from Homo sapiens pathway WP2036.gpml (WP2036_r137884) with a 96.0% conversion rate.
Classified as: neoplastic cell; osteoblast; endothelial cell; tumor necrosis factor superfamily mediated signaling pathway

TNF related weak inducer of apoptosis (TWEAK) is a small pleiotropic cytokine of the TNF super family and its gene is located at chromosome 17p13.1. TWEAK has been reported to be expressed in tissues that include heart, brain, kidney and also in mononuclear blood cells. The multiple biological activities of TWEAK include stimulation of cell growth and angiogenesis, induction of inflammatory cytokines, and stimulation of apoptosis. It has been shown to be involved in the induction of cellular proliferation in liver cells, osteoblasts, astrocytes, synoviocytes, kidney cells and skeletal muscles. Furthermore, TWEAK plays a substantial role in cellular differentiation in osteoclasts. TWEAK induces glioma cell survival via imparting resistance to cytotoxic agents. It imparts its downstream signaling events by binding to its receptor, FGF inducible 14 protein (Fn14). Two modes of TWEAK-Fn14 (ligand-receptor) interactions have been proposed (i) the ligand dependent interaction which involves the higher concentration of homotrimeric TWEAK, that binds to low concentration of Fn14 in a heterohexameric complex (ii) ligand-independent interaction when the ligand concentration is lower than the receptor concentration which induces the ligand independent interaction. The receptors homotrimerize to activate the downstream events. The signaling cascades reported under TWEAK-Fn14 interactions are the canonical and noncanonical NF-κB pathways and the MAPK pathway. There has been a report on crosstalk between Wnt and TWEAK pathways. In myoblasts the PI3K-AKT module has been reported to be inhibited under TWEAK stimulus. AKT phosprorylation leads to the activation of GSK3β resulting in increase of phospho-GSk3β and active β-catenin1 (CTNNB1) (dephosphorylated) levels. GSK3β and β-catenin1 remain associated in the cytoplasm, phosphorylation of GSK3β leads to the dissociation of β-catenin1 (dephosphorylated) resulting in the nuclear translocation of the protein. Despite of reports on TWEAK binding to other receptors including CD163 and DR3 the downstream events following the binding is yet to be established. The data provided by us would foster enormous avenues for further studies on TWEAK associated proteins and the related disorders such as cancer and autoimmune diseases. The data would enable therapeutic studies by selecting the pathological events and the simultaneous production of blocking agents. Despite the minimal amount of data, ours can also be used in the overlay of various high throughput data enabling pathway analysis and can be accessed by any pathway resource to generate a customized pathway.

Please access this pathway at NetSlim database.

If you use this pathway, please cite Bhattacharjee2012 paper (see below).

Proteins on this pathway have targeted assays available via the CPTAC Assay Portal.

Steps of the pathway:
- Tnfrsf12a leads to Ripk1 (dashed line)
- Traf2 inhibits Fadd
- Fadd leads to Casp8
- Casp8 leads to Casp8 (dashed line)
- Casp8 leads to Casp3 (dashed line)
- Casp8 leads to Casp7 (dashed line)
- Birc2 leads to Lysosomal degradation (dashed line)
- Lysosomal degradation leads to EC
- Lysosomal degradation leads to CY
- Lysosomal degradation leads to Map3k14 (dashed line)
- Map3k14 leads to Chuk {P} (dashed line)
- Chuk {P} leads to Relb (dashed line)
- Relb leads to Relb (dashed line)
- Relb -> Tnf RNA (transcription/translation)
- Tnf RNA leads to Tnf (dashed line)
- Tnf leads to Tnf (dashed line)
- Birc3 leads to Mmp9 RNA (dashed line)
- Akt1 {P} leads to Gsk3b {P} (dashed line)
- Gsk3b {P} leads to CTNNB1 {DeP}
- CTNNB1 {DeP} leads to CTNNB1 (dashed line)
- CTNNB1 leads to Proliferation (dashed line)
- Rac1 leads to Chuk {P} (dashed line)
- Map3k7 {P} leads to Chuk {P} (dashed line)
- Ikbkb {P} leads to NFKBIA {P} (dashed line)
- (Nfkbib, NFKBIA {P}) leads to Degradation (dashed line)
- Nfkbib leads to Nfkb1
- Nfkb1 leads to Nfkb1 (dashed line)
- Mapk9 {P} leads to Jun (dashed line)
- Jun leads to Proliferation + Stabilization of MAP3K14 + Map3k14 + NU + CY (dashed line)
- Nfkb2 leads to (Relb, Nfkb2) (dashed line)
- Rela {P} leads to Rela {P} (dashed line)
- Rela {P} leads to Hdac1l
- Rela {P} -> (Il6 RNA, Mmp9 RNA, CCL2 RNA, Ccl5 RNA) (transcription/translation)
- Il6 RNA leads to Proliferation (dashed line)
- Ccl5 RNA leads to (Myotubes); Proliferation; (Renal tubular cells) (dashed line)

Also drawn, without a connecting line: Trim63; Raf1

Gene products (42): Raf1, Relb, Nfkb1, Traf1, Nfkb2, Ikbkb, Il6, Map3k14, Traf3, MAPK3, Hdac1l, Tnfrsf12a, Rac1, Tnfsf12, Traf2, Birc2, Casp8, Fadd, Mapk1, Nfkbib, Ripk1, Akt2, Traf5, Akt1, Chuk, Nfkbia, CTNNB1, Ccl5, Mmp9, Map3k7, Mapk8, Mapk9, Rela, Gsk3b, Mapk14, Casp3, Ccl2, Casp7, Jun, Trim63, Tnf, Birc3

Linked pathways: Apoptosis; Proteosome degradation
Diagram labels: LEGEND; mRNA; Protein; Enzyme complex; Protein-protein interaction; Protein-protein dissociation; Leads to through unknown mechanism; Positive regulation of gene expression; Negative regulation of gene expression; Auto catalysis; Acetylation; Deacetylation; Phosphorylation; Dephosphorylation; Sumoylation; Label; Desumoylation; Ubiquitination; in skeletal myotubes; Deubiquitination; Methylation; Demethylation; Palmitoylation; Proteolytic cleavage; Inhibition; Transport; Induced activation; Induced catalysis; Translocation; Plasma membrane; Cytoplasm; Extracellular; Endosome; Endoplasmic reticulum; Golgi apparatus; Mitochondrion; Nucleus
References:
- Bhattacharjee M et al. (2012) A Bioinformatics Resource for TWEAK-Fn14 Signaling Pathway. J Signal Transduct. PMID 22649723